# Polyketide sugar unit biosynthesis - Thermogladius calderae
KEGG pathway thg00523
Organism: Thermogladius calderae (Prokaryotes > Archaea > Thermoproteota > Thermogladius)
The steps and any description are KEGG's general ones. This genome's genes are matched to them by orthology.
Class: Metabolism > Metabolism of terpenoids and polyketides

dTDP-L-Rha biosynthesis, Glc-1P => dTDP-L-Rha (module M00793, complete in this genome)
1. D-Glucose 1-phosphate => dTDP-glucose. dTTP + D-Glucose 1-phosphate <=> Diphosphate + dTDP-glucose (R02328, EC 2.7.7.24). Catalysed by glucose-1-phosphate thymidylyltransferase: TCELL_0499, TCELL_0180; UDP-N-acetylglucosamine diphosphorylase / glucose-1-phosphate thymidylyltransferase / UDP-N-acetylgalactosamine diphosphorylase / glucosamine-1-phosphate N-acetyltransferase / galactosamine-1-phosphate N-acetyltransferase: TCELL_0401.
2. dTDP-glucose => dTDP-4-oxo-6-deoxy-D-glucose. dTDP-glucose <=> dTDP-4-oxo-6-deoxy-D-glucose + H2O (R06513, EC 4.2.1.46). Catalysed by dTDP-glucose 4,6-dehydratase: TCELL_0179.
3. dTDP-4-oxo-6-deoxy-D-glucose <=> dTDP-4-dehydro-beta-L-rhamnose (R06514, EC 5.1.3.13). Catalysed by dTDP-4-dehydrorhamnose 3,5-epimerase: TCELL_0177.
4. dTDP-4-dehydro-beta-L-rhamnose => dTDP-L-rhamnose. dTDP-L-rhamnose + NADP+ <=> dTDP-4-dehydro-beta-L-rhamnose + NADPH + H+ (R02777, EC 1.1.1.133). Catalysed by dTDP-4-dehydrorhamnose reductase: TCELL_0178.

Compounds on the reference map, across all species
D-Glucose 1-phosphate; dTDP-4-dehydro-beta-L-rhamnose; dTDP-glucose; dTDP-6-deoxy-beta-L-talose; dTDP-L-rhamnose; dTDP-4-amino-4,6-dideoxy-D-glucose; dTDP-D-glucuronate; dTDP-3,4-dioxo-2,6-dideoxy-D-glucose; dTDP-D-fucose; dTDP-4-dimethylamino-4,6-dideoxy-5-C-methyl-D-allose; dTDP-4-oxo-5-C-methyl-L-rhamnose; dTDP-4-amino-4,6-dideoxy-5-C-methyl-D-allose; dTDP-4-oxo-6-deoxy-D-glucose; dTDP-3-oxo-6-deoxy-D-glucose; dTDP-3-oxo-4,6-dideoxy-D-glucose; dTDP-3-amino-3,4,6-trideoxy-D-glucose; dTDP-D-desosamine; dTDP-6-deoxy-D-allose; dTDP-3-methyl-4-oxo-2,6-dideoxy-L-allose; dTDP-L-mycarose; Maltol; dTDP-L-megosamine; dTDP-L-olivose; dTDP-L-oleandrose; dTDP-4-oxo-2,6-dideoxy-D-glucose; dTDP-3-amino-3,6-dideoxy-D-glucose; dTDP-4-oxo-6-deoxy-D-allose; dTDP-4-oxo-2,6-dideoxy-L-mannose; dTDP-4-oxo-2,6-dideoxy-D-allose; dTDP-D-mycaminose; dTDP-3-amino-2,3,6-trideoxy-4-keto-D-glucose; dTDP-5-dimethyl-L-lyxose; dTDP-3-oxo-2,6-dideoxy-D-glucose; dTDP-2,6-dideoxy-D-kanosamine; dTDP-D-angolosamine; dTDP-4-oxo-2,3,6-trideoxy-D-glucose; dTDP-4-amino-2,3,4,6-tetradeoxy-D-glucose; dTDP-D-forosamine; dTDP-3-methyl-4-oxo-2,6-dideoxy-D-glucose; dTDP-3-amino-3,6-dideoxy-alpha-D-galactopyranose; dTDP-3-dimethylamino-3,6-dideoxy-alpha-D-galactopyranose; dTDP-3-dehydro-6-deoxy-alpha-D-galactopyranose; dTDP-3-acetamido-3,6-dideoxy-alpha-D-galactopyranose; dTDP-alpha-D-fucofuranose; dTDP-3-O-methyl-4-oxo-2,6-dideoxy-L-mannose; dTDP-3-N,N-dimethylamino-2,3,6-trideoxy-4-keto-D-glucose; dTDP-3-N,N-dimethylamino-4-oxo-2,3,6-trideoxy-L-allose; dTDP-4-hydroxyamino-4,6-dideoxy-alpha-D-glucose; dTDP-4-deoxy-4-thio-alpha-D-digitoxose; dTDP-3-O-methyl-beta-L-rhamnose; dTDP-4-oxo-alpha-D-xylose; dTDP-4-oxo-2-deoxy-alpha-D-pentos-2-ene; dTDP-4-oxo-2-deoxy-beta-L-xylose; dTDP-4-amino-2,4-dideoxy-beta-L-xylose; dTDP-4-methylamino-2,4-dideoxy-beta-L-xylose; dTDP-4-ethylamino-3-O-methyl-2,4-dideoxy-L-threo-pentopyranose; dTDP-3-methyl-4-oxo-alpha-D-ribopyranose; dTDP-madurosamine

Modules complete in this genome
  dTDP-L-Rha biosynthesis, Glc-1P => dTDP-L-Rha (M00793)

Related pathways
  Amino sugar and nucleotide sugar metabolism; Streptomycin biosynthesis
